Tricarboxylic acid cycle in Hydrogenibacillus schlegelii

Class: Carbohydrate metabolism. Proteins placed by automatic annotation (unreviewed entries).

Sub-pathway: (S)-malate from fumarate
Step 1 of 1: fumarate hydratase (EC 4.2.1.2). Genes: fumC (SA87_01305, A0A132MH00)
  (S)-malate = fumarate + H2O [RHEA:12460]

Sub-pathway: isocitrate from oxaloacetate
Step 1 of 2: citrate synthase (unknown stereospecificity) (EC 2.3.3.16); citrate (Si)-synthase (EC 2.3.3.1). Genes: SA87_04010 (A0A132NAZ3), SA87_10465 (A0A179ISR5)
  oxaloacetate + acetyl-CoA + H2O = citrate + CoA + H(+) [RHEA:16845]
Step 2 of 2: aconitate hydratase (EC 4.2.1.3). Genes: SA87_05895 (A0A132MGK9)
  citrate = D-threo-isocitrate [RHEA:10336]

Sub-pathway: succinate from succinyl-CoA (ligase route)
Step 1 of 1: succinate--CoA ligase (ADP-forming) (EC 6.2.1.5); succinate--CoA ligase (GDP-forming) (EC 6.2.1.4). Genes: sucD (SA87_09205, A0A132N9N1), sucC (SA87_09200, A0A132N9P4)
  succinate + ATP + CoA = succinyl-CoA + ADP + phosphate [RHEA:17661]
  GTP + succinate + CoA = succinyl-CoA + GDP + phosphate [RHEA:22120]
